AMP biosynthesis via de novo pathway in Pontibacter burrus

Class: Purine metabolism. Proteins placed by automatic annotation (unreviewed entries).

Sub-pathway: AMP from IMP
Step 1 of 2: adenylosuccinate synthase (EC 6.3.4.4). Genes: purA (GXP69_18730, A0A6B3LSD2)
  IMP + L-aspartate + GTP = N(6)-(1,2-dicarboxyethyl)-AMP + GDP + phosphate + 2 H(+) [RHEA:15753]
Step 2 of 2: adenylosuccinate lyase (EC 4.3.2.2). Genes: purB (GXP69_04785, A0A6B3LM19)
  N(6)-(1,2-dicarboxyethyl)-AMP = fumarate + AMP [RHEA:16853]
  (2S)-2-[5-amino-1-(5-phospho-beta-D-ribosyl)imidazole-4-carboxamido]succinate = 5-amino-1-(5-phospho-beta-D-ribosyl)imidazole-4-carboxamide + fumarate [RHEA:23920]
